RNA processing > RNA chaperone activities > RNA chaperone (LA/IRP2)
Solanum tuberosum, MapMan bin assignment (PLAZA 5.0)

Identifier: 16.7.3
Parent bin: RNA processing > RNA chaperone activities

Genes assigned to this bin (1):
- LOC102588675 (la protein 1)
